Gluconeogenesis in Roseivivax jejudonensis

Class: Carbohydrate biosynthesis. Proteins placed by automatic annotation (unreviewed entries).

Member: glucose-6-phosphate isomerase (EC 5.3.1.9). Genes: pgi (ROJ8625_02034, A0A1X6Z6X0)
  alpha-D-glucose 6-phosphate = beta-D-fructose 6-phosphate [RHEA:11816]
Member: triose-phosphate isomerase (EC 5.3.1.1). Genes: tpiA (ROJ8625_01942, A0A1X6Z5C5)
  D-glyceraldehyde 3-phosphate = dihydroxyacetone phosphate [RHEA:18585]
Member: phosphoenolpyruvate carboxykinase (ATP) (EC 4.1.1.49). Genes: pckA (ROJ8625_03653, A0A1X7A4M0)
  oxaloacetate + ATP = phosphoenolpyruvate + ADP + CO2 [RHEA:18617]
Member: pyruvate carboxylase (EC 6.4.1.1). Genes: cfiB (ROJ8625_02446, A0A1X6ZHD0)
  hydrogencarbonate + pyruvate + ATP = oxaloacetate + ADP + phosphate + H(+) [RHEA:20844]
